EMBL GEMs Streptobacillus hongkongensis DSM 26322: Glyoxylate and dicarboxylate metabolism
Organism: Streptobacillus hongkongensis DSM 26322
3 reactions and 1 gene.
The model file names no subsystems; reactions are grouped by the subsystem or pathway that their identifiers have in BiGG, VMH, KEGG or MetaCyc, so a group may be only a fragment of its pathway.

1. Glycolate oxidase, EC 1.1.3.15
   Glycolate + O2 → Glyoxylate + Hydrogen peroxide  (cytosol)

2. Glyoxylate oxidase
   Glyoxylate + H2O + NAD+ → 2 H+ + NADH + Oxalate  (cytosol)
   Genes: WP_066895070.1

3. Serine-glyoxilate aminotransferase, EC 2.6.1.45
   Glyoxylate + L-Serine ⇌ Glycine + Hydroxypyruvate  (cytosol)